# Naphthalene degradation - Cupriavidus pinatubonensis JMP134
KEGG pathway reu00626
Organism: Cupriavidus pinatubonensis JMP134 (Prokaryotes > Bacteria > Betaproteobacteria > Cupriavidus)
Derived from the reference map by orthology, which does not show that the pathway is active here.
Class: Metabolism > Xenobiotics biodegradation and metabolism

Reactions:
* Naphthalene => cis-1,2-Dihydronaphthalene-1,2-diol. Naphthalene + Oxygen + NADH + H+ <=> cis-1,2-Dihydronaphthalene-1,2-diol + NAD+ (R02968, EC 1.14.12.12). Catalysed by naphthalene 1,2-dioxygenase ferredoxin component: Reut_B4721.
* Salicylate => 2,5-Dihydroxybenzoate. Salicylate + NADH + Oxygen + H+ <=> 2,5-Dihydroxybenzoate + NAD+ + H2O (R07709, EC 1.14.13.172). Catalysed by naphthalene 1,2-dioxygenase ferredoxin component: Reut_B4721; salicylate 5-hydroxylase large subunit: Reut_B4719; salicylate 5-hydroxylase small subunit: Reut_B4720.
* Salicylate => 2,5-Dihydroxybenzoate. Salicylate + NADPH + Oxygen + H+ <=> 2,5-Dihydroxybenzoate + NADP+ + H2O (R07710, EC 1.14.13.172). Catalysed by naphthalene 1,2-dioxygenase ferredoxin component: Reut_B4721; salicylate 5-hydroxylase large subunit: Reut_B4719; salicylate 5-hydroxylase small subunit: Reut_B4720.
* 1-Methylnaphthalene => cis-1,2-Dihydroxy-1,2-dihydro-8-methylnaphthalene. 1-Methylnaphthalene + Oxygen + NADH + H+ <=> cis-1,2-Dihydroxy-1,2-dihydro-8-methylnaphthalene + NAD+ (R06909, EC 1.14.12.12). Catalysed by naphthalene 1,2-dioxygenase ferredoxin component: Reut_B4721.
* 1-Hydroxymethylnaphthalene => 1-Naphthaldehyde. 1-Hydroxymethylnaphthalene + NAD+ <=> 1-Naphthaldehyde + NADH + H+ (R06917, EC 1.1.1.1). Catalysed by S-(hydroxymethyl)glutathione dehydrogenase / alcohol dehydrogenase: Reut_B4000, Reut_B4833, Reut_B5201; alcohol dehydrogenase, propanol-preferring: Reut_B3677, Reut_B4710, Reut_C6082.
* (2-Naphthyl)methanol => 2-Naphthaldehyde. (2-Naphthyl)methanol + NAD+ <=> 2-Naphthaldehyde + NADH + H+ (R06927, EC 1.1.1.1). Catalysed by S-(hydroxymethyl)glutathione dehydrogenase / alcohol dehydrogenase: Reut_B4000, Reut_B4833, Reut_B5201; alcohol dehydrogenase, propanol-preferring: Reut_B3677, Reut_B4710, Reut_C6082.
* (2-Naphthyl)methanol => cis-1,2-Dihydroxy-1,2-dihydro-7-hydroxymethylnaphthalene. (2-Naphthyl)methanol + Oxygen + NADH + H+ <=> cis-1,2-Dihydroxy-1,2-dihydro-7-hydroxymethylnaphthalene + NAD+ (R06930, EC 1.14.12.12). Catalysed by naphthalene 1,2-dioxygenase ferredoxin component: Reut_B4721.
* 2-Methylnaphthalene => cis-1,2-Dihydroxy-1,2-dihydro-7-methylnaphthalene. 2-Methylnaphthalene + Oxygen + NADH + H+ <=> cis-1,2-Dihydroxy-1,2-dihydro-7-methylnaphthalene + NAD+ (R06937, EC 1.14.12.12). Catalysed by naphthalene 1,2-dioxygenase ferredoxin component: Reut_B4721.
